EMBL GEMs Moraxella osloensis CCUG 350: Anaplerotic Reactions
Organism: Moraxella osloensis CCUG 350
5 reactions and 6 genes.
The model file names no subsystems; reactions are grouped by the subsystem or pathway that their identifiers have in BiGG, VMH, KEGG or MetaCyc, so a group may be only a fragment of its pathway.

- Isocitrate => Glyoxylate + Succinate in the cytosol. Isocitrate lyase (EC 4.1.3.1), encoded by AXE82_RS08990 [WP_062333833_1].
- Acetyl-CoA + Glyoxylate + H2O => CoA + H+ + L-Malate in the cytosol. Malate synthase (EC 2.3.3.9), encoded by WP_062333761.1.
- L-Malate + NADP+ => CO2 + NADPH + Pyruvate in the cytosol. Malic enzyme (NADP) (EC 1.1.1.40), encoded by AXE82_RS01040 [WP_062330396_1].
- H2O + Diphosphate => H+ + 2 Phosphate in the cytosol. Inorganic diphosphatase (EC 3.6.1.1), encoded by AXE82_RS10450 [WP_060994803_1] or mazG [WP_062333215_1].
- CO2 + H2O + Phosphoenolpyruvate => H+ + Oxaloacetate + Phosphate in the cytosol. Phosphoenolpyruvate carboxylase (EC 4.1.1.31), encoded by WP_062334645.1.

Genes: AXE82_RS08990, WP_062333761.1, AXE82_RS01040, AXE82_RS10450, mazG, WP_062334645.1